MapMan bin: Protein modification > glycosylation > N-linked glycosylation > dolichol-phosphate biosynthesis
Species: Olea europaea
Database: MapMan bin assignment (PLAZA 5.0)
Identifier: 18.1.1.1
Parent bin: Protein modification > glycosylation > N-linked glycosylation
Child terms with annotated genes: Protein modification > glycosylation > N-linked glycosylation > dolichol-phosphate biosynthesis > polyprenol reductase (PPRD) (1); Protein modification > glycosylation > N-linked glycosylation > dolichol-phosphate biosynthesis > dehydro-dolichyl diphosphate synthase (DPS) (4); Protein modification > glycosylation > N-linked glycosylation > dolichol-phosphate biosynthesis > cis-prenyltransferase (LEW1) (1); Protein modification > glycosylation > N-linked glycosylation > dolichol-phosphate biosynthesis > dolichol kinase (DOK) (2)

Protein modification > glycosylation > N-linked glycosylation > dolichol-phosphate biosynthesis > polyprenol reductase (PPRD) (1):
- Oeu060416.1

Protein modification > glycosylation > N-linked glycosylation > dolichol-phosphate biosynthesis > dehydro-dolichyl diphosphate synthase (DPS) (4):
- Oeu014465.1
- Oeu014466.1
- Oeu016939.1
- Oeu022426.1

Protein modification > glycosylation > N-linked glycosylation > dolichol-phosphate biosynthesis > cis-prenyltransferase (LEW1) (1):
- Oeu020768.3

Protein modification > glycosylation > N-linked glycosylation > dolichol-phosphate biosynthesis > dolichol kinase (DOK) (2):
Oeu018486.2, Oeu029897.2
